A KEGG organism pathway
Organism: Mauremys reevesii (Reeves's turtle) (Eukaryotes > Animals > Reptiles > Testudines)
Derived from the reference map by orthology, which does not show that the pathway is active here.

## Genes
- PIKFYVE (120374290): 1-phosphatidylinositol 3-phosphate 5-kinase isoform X1 [K00921; EC 2.7.1.150]
- LOC120368647 (120368647): lysosomal acid lipase/cholesteryl ester hydrolase [K01052; EC 3.1.1.13]
- LOC120369024 (120369024): lysosomal acid lipase/cholesteryl ester hydrolase [K01052; EC 3.1.1.13]
- LIPA (120369252): lysosomal acid lipase/cholesteryl ester hydrolase [K01052; EC 3.1.1.13]
- LOC120409431 (120409431): lysosomal acid lipase/cholesteryl ester hydrolase [K01052; EC 3.1.1.13]
- PPT1 (120389423): palmitoyl-protein thioesterase [K01074; EC 3.1.2.22]
- PPT2 (120392453): palmitoyl-protein thioesterase [K01074; EC 3.1.2.22]
- NAGPA (120373050): N-acetylglucosamine-1-phosphodiester alpha-N-acetylglucosaminidase [K01125; EC 3.1.4.45]
- GALNS (120384171): N-acetylgalactosamine-6-sulfatase [K01132; EC 3.1.6.4]
- ARSA (120395696): arylsulfatase A [K01134; EC 3.1.6.8]
- ARSB (120408208): arylsulfatase B [K01135; EC 3.1.6.12]
- IDS (120372584): iduronate 2-sulfatase [K01136; EC 3.1.6.13]
- GNS (120383825): N-acetylglucosamine-6-sulfatase [K01137; EC 3.1.6.14]
- 120396633: N-acetylglucosamine-6-sulfatase [K01137; EC 3.1.6.14]
- DNASE2B (120370464): deoxyribonuclease II [K01158; EC 3.1.22.1]
- DNASE2 (120391489): deoxyribonuclease II [K01158; EC 3.1.22.1]
- NEU1 (120392443): sialidase-1 [K01186; EC 3.2.1.18]
- GLA (120372618): alpha-galactosidase A [K01189; EC 3.2.1.22]
- MANBA (120406203): beta-mannosidase [K01192; EC 3.2.1.25]
- GUSB (120387370): beta-glucuronidase [K01195; EC 3.2.1.31]
- HYAL3 (120368672): hyaluronidase-3 isoform X1 [K01197; EC 3.2.1.35]
- HYAL1 (120369402): hyaluronidase-1 isoform X1 [K01197; EC 3.2.1.35]
- 120371564: hyaluronidase-1-like [K01197; EC 3.2.1.35]
- SPAM1 (120374315): hyaluronidase PH-20 [K01197; EC 3.2.1.35]
- 120376911: hyaluronidase-4-like [K01197; EC 3.2.1.35]
- HYAL2 (120409287): hyaluronidase-2 [K01197; EC 3.2.1.35]
- 120409319: hyaluronidase-4-like isoform X1 [K01197; EC 3.2.1.35]
- GBA1 (120390294): glucosylceramidase [K01201; EC 3.2.1.45]
- GALC (120403801): galactosylceramidase [K01202; EC 3.2.1.46]
- 120372978: alpha-N-acetylgalactosaminidase [K01204; EC 3.2.1.49]
- NAGA (120388241): alpha-N-acetylgalactosaminidase [K01204; EC 3.2.1.49]
- NAGLU (120392254): alpha-N-acetylglucosaminidase isoform X1 [K01205; EC 3.2.1.50]
- FUCA1 (120389352): tissue alpha-L-fucosidase [K01206; EC 3.2.1.51]
- FUCA2 (120402321): plasma alpha-L-fucosidase [K01206; EC 3.2.1.51]
- IDUA (120407788): L-iduronidase [K01217; EC 3.2.1.76]
- CTSC (120406503): dipeptidyl peptidase 1 [K01275; EC 3.4.14.1]
- TPP1 (120399176): tripeptidyl-peptidase 1 [K01279; EC 3.4.14.9]
- 120380337: cathepsin G-like [K01319; EC 3.4.21.20]
- 120380381: mast cell protease 1A-like [K01319; EC 3.4.21.20]
- 120380385: granzyme H-like [K01319; EC 3.4.21.20]
- 120380763: mast cell protease 1A-like [K01319; EC 3.4.21.20]
- 120391701: mast cell protease 1A-like [K01319; EC 3.4.21.20]
- 120391805: mast cell protease 1A-like [K01319; EC 3.4.21.20]
- 120391889: mast cell protease 1A-like [K01319; EC 3.4.21.20]
- 120391890: mast cell protease 1A-like [K01319; EC 3.4.21.20]
- CTSB (120401038): cathepsin B [K01363; EC 3.4.22.1]
- LOC120391903 (120391903): cathepsin L [K01365; EC 3.4.22.15]
- CTSL (120408507): procathepsin L [K01365; EC 3.4.22.15]
- CTSH (120373479): pro-cathepsin H [K01366; EC 3.4.22.16]
- LOC120390630 (120390630): cathepsin S [K01368; EC 3.4.22.27]
- LOC120390631 (120390631): cathepsin S [K01368; EC 3.4.22.27]
- LOC120390632 (120390632): cathepsin S [K01368; EC 3.4.22.27]
- LOC120390633 (120390633): cathepsin S [K01368; EC 3.4.22.27]
- LGMN (120403771): legumain [K01369; EC 3.4.22.34]
- CTSK (120390078): cathepsin K [K01371; EC 3.4.22.38]
- 120390507: cathepsin K [K01371; EC 3.4.22.38]
- LOC120369162 (120369162): cathepsin F [K01373; EC 3.4.22.41]
- CTSO (120406225): cathepsin O [K01374; EC 3.4.22.42]
- 120388483: LOW QUALITY PROTEIN: cathepsin D-like [K01379; EC 3.4.23.5]
- CTSD (120403710): cathepsin D [K01379; EC 3.4.23.5]
- LOC120387307 (120387307): cathepsin E [K01382; EC 3.4.23.34]
- CTSE (120404474): cathepsin E [K01382; EC 3.4.23.34]
- AGA (120406635): N4-(beta-N-acetylglucosaminyl)-L-asparaginase [K01444; EC 3.5.1.26]
- SGSH (120383168): N-sulfoglucosamine sulfohydrolase [K01565; EC 3.10.1.1]
- ATP6V1H (120398578): V-type H+-transporting ATPase subunit H [K02144]
- 120390273: V-type H+-transporting ATPase subunit A [K02145; EC 7.1.2.2]
- ATP6V1A (120400535): V-type H+-transporting ATPase subunit A [K02145; EC 7.1.2.2]
- ATP6V0D1 (120384496): V-type H+-transporting ATPase subunit d [K02146]
- ATP6V0D2 (120396624): V-type H+-transporting ATPase subunit d [K02146]
- ATP6V1B2 (120397990): V-type proton ATPase subunit B, brain isoform [K02147]
- ATP6V1B1 (120407169): V-type proton ATPase subunit B, kidney isoform [K02147]
- ATP6V1C1 (120398355): V-type H+-transporting ATPase subunit C [K02148]
- ATP6V1C2 (120400934): V-type H+-transporting ATPase subunit C [K02148]
- ATP6V1D (120404554): V-type H+-transporting ATPase subunit D [K02149]
- ATP6V1E1 (120408891): V-type H+-transporting ATPase subunit E [K02150]
- ATP6V1F (120375491): V-type H+-transporting ATPase subunit F [K02151]
- ATP6V1G3 (120369949): V-type H+-transporting ATPase subunit G [K02152]
- ATP6V1G1 (120386961): V-type H+-transporting ATPase subunit G [K02152]
- ATP6V1G2 (120392465): V-type H+-transporting ATPase subunit G [K02152]
- ATP6V0E1 (120370116): V-type H+-transporting ATPase subunit e [K02153]
- ATP6V0E2 (120408972): V-type H+-transporting ATPase subunit e [K02153]
- LOC120386281 (120386281): V-type proton ATPase 116 kDa subunit a2-like [K02154]
- ATP6V0A4 (120390365): V-type proton ATPase 116 kDa subunit a [K02154]
- ATP6V0A1 (120392020): V-type proton ATPase 116 kDa subunit a1 isoform X1 [K02154]
- TCIRG1 (120404944): V-type proton ATPase 116 kDa subunit a3 [K02154]
- ATP6V0C (120373305): V-type H+-transporting ATPase 16kDa proteolipid subunit [K02155]
- 120400371: V-type H+-transporting ATPase 16kDa proteolipid subunit [K02155]
- ATP6V0B (120370412): V-type H+-transporting ATPase 21kDa proteolipid subunit [K03661]
- ATP6AP1 (120388504): V-type H+-transporting ATPase S1 subunit [K03662]
- LAMTOR3 (120406208): ragulator complex protein LAMTOR3 [K04370]
- CLTA (120408153): clathrin light chain A [K04644]
- CLTB (120371129): clathrin light chain B isoform X1 [K04645]
- CLTCL1 (120386403): clathrin heavy chain 2 isoform X1 [K04646]
- CLTC (120387141): clathrin heavy chain 1 isoform X1 [K04646]
- MCOLN1 (120391010): mucolipin 1 [K04992]
- MCOLN2 (120370709): mucolipin 2 [K04993]
- MCOLN3 (120370953): mucolipin 3 [K04994]
- CLCN7 (120373292): H(+)/Cl(-) exchange transporter 7 isoform X1 [K05016]
- TLR3 (120407044): toll-like receptor 3 [K05401]
- TLR7 (120396137): toll-like receptor 7 [K05404]
- ABCA2 (120386557): ATP-binding cassette sub-family A member 2 isoform X1 [K05642]
- ABCA5 (120383169): ATP-binding cassette sub-family A member 5 [K05648]
- ABCB9 (120386269): ATP-binding cassette sub-family B member 9 isoform X1 [K05656]
- PLA2G15 (120384301): phospholipase A2 group XV [K06129; EC 3.1.1.5]
- 120374785: CD63 antigen-like isoform X1 [K06497]
- CD63 (120391111): CD63 antigen [K06497]
- CD68 (120381773): macrosialin isoform X1 [K06501]
- LAMP2 (120371875): lysosome-associated membrane glycoprotein 2 isoform X1 [K06528]
- LAMP1 (120388138): lysosome-associated membrane glycoprotein 1 [K06528]
- CD164 (120401002): sialomucin core protein 24 [K06546]
- LAMP3 (120372156): lysosome-associated membrane glycoprotein 3 isoform X1 [K06562]
- IGF2R (120400859): cation-independent mannose-6-phosphate receptor isoform X1 [K06564]
- MTOR (120388049): serine/threonine-protein kinase mTOR isoform X1 [K07203; EC 2.7.11.1]
- RPTOR (120383410): regulatory-associated protein of mTOR isoform X1 [K07204]
- RAB7A (120409085): ras-related protein Rab-7a [K07897; EC 3.6.5.2]
- ARL8B (120369133): ADP-ribosylation factor-like protein 8B [K07955]
- LOC120395732 (120395732): ADP-ribosylation factor-like protein 8B isoform X1 [K07955]
- ARL8A (120405087): ADP-ribosylation factor-like protein 8A [K07955]
- SLC2A6 (120386775): solute carrier family 2, facilitated glucose transporter member 6 [K08144]
- GNPTAB (120369846): UDP-N-acetylglucosamine-lysosomal-enzyme [K08239; EC 2.7.8.17]
- MLST8 (120373005): target of rapamycin complex subunit LST8 isoform X1 [K08266]
- BLOC1S4 (120396760): biogenesis of lysosome-related organelles complex 1 subunit 4 isoform X1 [K08366]
- STX17 (120398724): syntaxin-17 [K08491]
- SNAP29 (120386321): synaptosomal-associated protein 29 [K08509]
- VAMP8 (120396532): vesicle-associated membrane protein 8 [K08512]
- VAMP7 (120371670): vesicle-associated membrane protein 7 [K08515]
- LOC120405989 (120405989): vesicle-associated membrane protein 7B-like [K08515]
- CTSZ (120380404): cathepsin Z [K08568; EC 3.4.18.1]
- LOC120369000 (120369000): cathepsin W [K08569; EC 3.4.22.-]
- LOC120369001 (120369001): cathepsin W [K08569; EC 3.4.22.-]
- TFE3 (120388524): transcription factor E3 [K09105]
- MITF (120368792): microphthalmia-associated transcription factor isoform X1 [K09455]
- GNPTG (120373687): N-acetylglucosamine-1-phosphate transferase, gamma subunit [K10087]
- M6PR (120404265): cation-dependent mannose-6-phosphate receptor isoform X1 [K10089]
- TLR9 (120369049): LOW QUALITY PROTEIN: toll-like receptor 9 [K10161]
- LOC120388371 (120388371): toll-like receptor 8 isoform X1 [K10170]
- TLR8 (120401247): toll-like receptor 8 [K10170]
- HGSNAT (120406731): heparan-alpha-glucosaminide N-acetyltransferase [K10532; EC 2.3.1.78]
- TELO2 (120373511): telomere length regulation protein [K11137]
- AP2A1 (120388248): AP-2 complex subunit alpha-1 isoform X1 [K11824]
- AP2A2 (120403786): AP-2 complex subunit alpha-2 isoform X1 [K11824]
- AP2B1 (120387139): AP-2 complex subunit beta isoform X1 [K11825]
- AP2M1 (120371628): AP-2 complex subunit mu isoform X1 [K11826]
- AP2S1 (120388830): AP-2 complex subunit sigma [K11827]
- SLC17A5 (120402040): sialin isoform X1 [K12301]
- ENTPD4 (120398378): ectonucleoside triphosphate diphosphohydrolase 4 isoform X1 [K12305; EC 3.6.1.6]
- 120372357: major facilitator superfamily domain-containing protein 8-like [K12307]
- MFSD8 (120406021): major facilitator superfamily domain-containing protein 8 isoform X1 [K12307]
- GLB1 (120397214): beta-galactosidase [K12309; EC 3.2.1.23]
- CTBS (120371135): di-N-acetylchitobiase [K12310; EC 3.2.1.-]
- MAN2B1 (120391037): lysosomal alpha-mannosidase [K12311; EC 3.2.1.24]
- 120373231: lysosomal alpha-glucosidase-like [K12316; EC 3.2.1.20]
- GAA (120383165): lysosomal alpha-glucosidase [K12316; EC 3.2.1.20]
- SLC11A1 (120374701): natural resistance-associated macrophage protein 1 isoform X1 [K12347]
- ASAH1 (120405914): acid ceramidase [K12348; EC 3.5.1.23]
- SMPD1 (120395263): sphingomyelin phosphodiesterase [K12350; EC 3.1.4.12]
- CLN6 (120373779): ceroid-lipofuscinosis neuronal protein 6 [K12359]
- 120400655: protein CLN8-like isoform X1 [K12360]
- 120401301: protein CLN8-like [K12360]
- 120401302: protein CLN8-like [K12360]
- 120401303: protein CLN8-like [K12360]
- 120401304: protein CLN8-like [K12360]
- 120401305: protein CLN8-like [K12360]
- HEXA (120373590): beta-hexosaminidase subunit alpha isoform X1 [K12373; EC 3.2.1.52]
- HEXB (120407435): beta-hexosaminidase subunit beta [K12373; EC 3.2.1.52]
- PSAP (120369467): prosaposin isoform X1 [K12382]
- 120409285: prosaposin-like isoform X1 [K12382]
- GM2A (120370628): ganglioside GM2 activator [K12383]
- SCARB2 (120406278): lysosome membrane protein 2 [K12384]
- NPC1 (120397008): NPC intracellular cholesterol transporter 1 [K12385]
- CTNS (120387177): cystinosin [K12386]
- LAPTM5 (120389332): lysosomal-associated transmembrane protein [K12387]
- LAPTM4B (120396811): lysosomal-associated transmembrane protein [K12387]
- LAPTM4A (120401403): lysosomal-associated transmembrane protein [K12387]
- SORT1 (120404478): sortilin [K12388]
- CLN3 (120405085): battenin [K12389]
- CLN5 (120395605): ceroid-lipofuscinosis neuronal protein 5 [K12390]
- AP1G2 (120380526): LOW QUALITY PROTEIN: AP-1 complex subunit gamma-like 2 [K12391]
- AP1G1 (120384313): AP-1 complex subunit gamma-1 isoform X1 [K12391]
- AP1B1 (120386111): AP-1 complex subunit beta-1 isoform X1 [K12392]
- AP1M2 (120390977): AP-1 complex subunit mu-2 [K12393]
- AP1M1 (120391604): AP-1 complex subunit mu-1 isoform X1 [K12393]
- AP1S2 (120375754): AP-1 complex subunit sigma-2 isoform X1 [K12394]
- AP1S1 (120381831): AP-1 complex subunit sigma-1A [K12394]
- AP1S3 (120371330): AP-1 complex subunit sigma-3 [K12395]
- AP3D1 (120391572): AP-3 complex subunit delta-1 isoform X1 [K12396]
- AP3B2 (120373935): AP-3 complex subunit beta-2 isoform X1 [K12397]
- AP3B1 (120408045): AP-3 complex subunit beta-1 [K12397]
- AP3M2 (120397804): AP-3 complex subunit mu-2 [K12398]
- AP3M1 (120409282): AP-3 complex subunit mu-1 [K12398]
- AP3S1 (120407679): AP-3 complex subunit sigma-1 isoform X1 [K12399]
- AP4E1 (120373213): AP-4 complex subunit epsilon-1 isoform X1 [K12400]
- AP4B1 (120404201): AP-4 complex subunit beta-1 [K12401]
- AP4M1 (120381834): AP-4 complex subunit mu-1 isoform X1 [K12402]
- AP4S1 (120403252): AP-4 complex subunit sigma-1 isoform X1 [K12403]
- GGA1 (120371512): ADP-ribosylation factor-binding protein GGA1 [K12404]
- GGA2 (120373026): ADP-ribosylation factor-binding protein GGA2 [K12404]
- GGA3 (120382827): ADP-ribosylation factor-binding protein GGA3 isoform X1 [K12404]
- CTSA (120380977): lysosomal protective protein [K13289; EC 3.4.16.5]
- NPC2 (120403076): NPC intracellular cholesterol transporter 2 isoform X1 [K13443]
- SUMF1 (120369261): formylglycine-generating enzyme [K13444; EC 1.8.3.7]
- TPCN2 (120404792): two pore calcium channel protein 2 [K14077]
- LOC120370512 (120370512): proton-coupled amino acid transporter 1-like [K14209]
- SLC36A4 (120395669): proton-coupled amino acid transporter 4 isoform X1 [K14209]
- ACP5 (120391485): tartrate-resistant acid phosphatase type 5 [K14379; EC 3.1.3.2]
- ACP2 (120403278): lysosomal acid phosphatase [K14410; EC 3.1.3.2]
- SLC15A4 (120386316): solute carrier family 15 member 4 [K14638]
- SLC15A3 (120402911): solute carrier family 15 member 3 isoform X1 [K14638]
- SLC38A9 (120407942): sodium-coupled neutral amino acid transporter 9 isoform X1 [K14995]
- SLC29A3 (120368828): equilibrative nucleoside transporter 3 isoform X1 [K15014]
- SLC29A1 (120401327): equilibrative nucleoside transporter 1 [K15014]
- SLC29A2 (120408918): equilibrative nucleoside transporter 2 isoform X1 [K15014]
- TFEB (120404382): transcription factor EB isoform X1 [K15590]
- LOC120388482 (120388482): proline-rich AKT1 substrate 1-like [K16184]
- 120372626: Ras-related GTP-binding protein A/B [K16185]
- RRAGC (120389367): Ras-related GTP-binding protein C/D [K16186]
- 120392906: Ras-related GTP-binding protein C/D [K16186]
- RRAGD (120402243): Ras-related GTP-binding protein C/D [K16186]
- LAMTOR5 (120403243): ragulator complex protein LAMTOR5 [K16344]
- BLOC1S2 (120368929): biogenesis of lysosome-related organelles complex 1 subunit 2 isoform X1 [K16750]
- TPCN1 (120385947): two pore calcium channel protein 1 [K16896]
- VPS26A (120369201): vacuolar protein sorting-associated protein 26A [K18466]
- VPS26B (120375630): vacuolar protein sorting-associated protein 26B isoform X1 [K18466]
- VPS29 (120386176): vacuolar protein sorting-associated protein 29 isoform X1 [K18467]
- 120386425: vacuolar protein sorting-associated protein 29-like isoform X1 [K18467]
- VPS35 (120384599): vacuolar protein sorting-associated protein 35 [K18468]
- AP5B1 (120369324): AP-5 complex subunit beta-1 [K19022]
- AP5Z1 (120372938): AP-5 complex subunit zeta-1 [K19025]
- SPG11 (120373052): spatacsin [K19026]
- ZFYVE26 (120403711): zinc finger FYVE domain-containing protein 26 [K19027]
- LITAF (120373880): lipopolysaccharide-induced tumor necrosis factor-alpha factor [K19363]
- VPS13C (120373124): vacuolar protein sorting-associated protein 13C isoform X1 [K19525]
- VPS13A (120408382): vacuolar protein sorting-associated protein 13A isoform X1 [K19525]
- SNAPIN (120390154): SNARE-associated protein Snapin [K20002]
- OSBPL2 (120380585): oxysterol-binding protein-related protein 2 isoform X1 [K20174]
- OSBPL1A (120397479): oxysterol-binding protein-related protein 1 isoform X1 [K20174]
- VPS11 (120375689): vacuolar protein sorting-associated protein 11 homolog isoform X1 [K20179]
- HMBS (120375690): porphobilinogen deaminase isoform X1 [K20179]
- VPS16 (120406344): vacuolar protein sorting-associated protein 16 homolog [K20180]
- VPS18 (120405181): vacuolar protein sorting-associated protein 18 homolog [K20181]
- VPS33A (120386142): vacuolar protein sorting-associated protein 33A [K20182]
- VPS39 (120404327): vam6/Vps39-like protein isoform X1 [K20183]
- VPS41 (120398027): vacuolar protein sorting-associated protein 41 homolog isoform X1 [K20184]
- BLOC1S1 (120390849): biogenesis of lysosome-related organelles complex 1 subunit 1 [K20185]
- BLOC1S3 (120388127): biogenesis of lysosome-related organelles complex 1 subunit 3 [K20186]
- BLOC1S5 (120398766): biogenesis of lysosome-related organelles complex 1 subunit 5 [K20187]
- BLOC1S6 (120374018): biogenesis of lysosome-related organelles complex 1 subunit 6 [K20188]
- DTNBP1 (120398499): dysbindin isoform X1 [K20189]
- LAMTOR1 (120395200): ragulator complex protein LAMTOR1 [K20397]
- LAMTOR2 (120390349): ragulator complex protein LAMTOR2 [K20398]
- LAMTOR4 (120381854): ragulator complex protein LAMTOR4 [K20399]
- LOC120380657 (120380657): DEP domain-containing mTOR-interacting protein-like isoform X1 [K20402]
- DEPTOR (120396580): DEP domain-containing mTOR-interacting protein isoform X1 [K20402]
- TTI1 (120380286): TELO2-interacting protein 1 [K20403]
- OSBP (120393439): oxysterol-binding protein 1 isoform X1 [K20456]
- OSBPL6 (120375096): oxysterol-binding protein-related protein 6 isoform X1 [K20463]
- OSBPL7 (120392184): oxysterol-binding protein-related protein 7 isoform X1 [K20463]
- OSBPL3 (120397955): oxysterol-binding protein-related protein 3 isoform X1 [K20463]
- OSBPL5 (120403081): oxysterol-binding protein-related protein 5 isoform X1 [K20464]
- KXD1 (120391739): kxDL motif-containing protein 1 [K20818]
- BORCS5 (120395840): BLOC-1-related complex subunit 5 [K20819]
- 120400378: BLOC-1-related complex subunit 6-like [K20820]
- BORCS6 (120403204): BLOC-1-related complex subunit 6 [K20820]
- BORCS7 (120408915): BLOC-1-related complex subunit 7 isoform X1 [K20821]
- BORCS8 (120391673): BLOC-1-related complex subunit 8 [K20822]
- SLC11A2 (120391040): natural resistance-associated macrophage protein 2 isoform X1 [K21398]
- FIG4 (120400512): phosphatidylinositol 3,5-bisphosphate 5-phosphatase [K22913; EC 3.1.3.-]
- PLEKHM1 (120385059): pleckstrin homology domain-containing family M member 1 isoform X1 [K23282]
- OSTM1 (120401757): osteopetrosis-associated transmembrane protein 1 [K23863]
- DMXL2 (120373631): dmX-like protein 2 isoform X1 [K24155]
- DMXL1 (120407979): dmX-like protein 1 isoform X1 [K24155]
- ROGDI (120373786): protein rogdi [K24628]
- WDR7 (120408107): WD repeat-containing protein 7 isoform X1 [K24738]
- TMEM175 (120408473): endosomal/lysosomal potassium channel TMEM175 isoform X1 [K24915]
- NCOA7 (120400757): nuclear receptor coactivator 7 isoform X1 [K25442]
- LYSET (120402794): transmembrane protein 251 [K26747]
- GPR155 (120375009): lysosomal cholesterol signaling protein [K28455]

Name of this pathway: Lysosome - Mauremys reevesii (Reeves's turtle)
KEGG pathway mrv04142
Class: Cellular Processes > Transport and catabolism

Lysosomes are membrane-delimited organelles in animal cells serving as the cell's main digestive compartment to which all sorts of macromolecules are delivered for degradation. They contain more than 40 hydrolases in an acidic environment (pH of about 5). After synthesis in the ER, lysosomal enzymes are decorated with mannose-6-phosphate residues, which are recognized by mannose-6-phosphate receptors in the trans-Golgi network. They are packaged into clathrin-coated vesicles and are transported to late endosomes. Substances for digestion are acquired by the lysosomes via a series of processes including endocytosis, phagocytosis, and autophagy.
